Arginine and proline metabolism in unclassified Clostridium (metagenomic species pangenome msp_1866)
Subsystem of Gut microbiome atlas model msp_1866, a genome-scale metabolic model of unclassified Clostridium (metagenomic species pangenome msp_1866). It holds 23 reactions.
The model file names no subsystems; reactions are grouped by the subsystem or pathway that their identifiers have in BiGG, VMH, KEGG or MetaCyc, so a group may be only a fragment of its pathway.

1. L-Arginine carboxy-lyase, EC 4.1.1.19
   L-Arginine + H+ → CO2 + Agmatine  (cytosol)

2. Agmatine iminohydrolase, EC 3.5.3.12
   H2O + Agmatine → NH3 + N-Carbamoylputrescine  (cytosol)

3. N2-Acetyl-L-ornithine amidohydrolase, EC 3.5.1.14, 3.5.1.16
   H2O + N-Acetylornithine → Acetate + Ornithine  (cytosol)

4. L-Ornithine carboxy-lyase, EC 4.1.1.17
   Ornithine + H+ → CO2 + Putrescine  (cytosol)

5. putrescine:2-oxoglutarate aminotransferase, EC 2.6.1.29, 2.6.1.82
   2-Oxoglutarate + Putrescine ⇌ L-Glutamate + 4-Aminobutanal  (cytosol)

6. Acetyl-CoA:L-glutamate N-acetyltransferase, EC 2.3.1.1
   Acetyl-CoA + L-Glutamate → CoA + H+ + N-Acetyl-L-glutamate  (cytosol)

7. N2-Acetyl-L-ornithine:L-glutamate N-acetyltransferase, EC 2.3.1.35
   L-Glutamate + N-Acetylornithine ⇌ Ornithine + N-Acetyl-L-glutamate  (cytosol)

8. Carbamoyl-phosphate:L-ornithine carbamoyltransferase, EC 2.1.3.3
   Ornithine + Carbamoylphosphate → Phosphate + 2 H+ + Citrulline  (cytosol)

9. ATP:N-acetyl-L-glutamate 5-phosphotransferase, EC 2.7.2.8
   ATP + H+ + N-Acetyl-L-glutamate ⇌ ADP + n-acetylglutamyl-phosphate  (cytosol)

10. N-Acetyl-L-glutamate-5-semialdehyde:NADP+ 5-oxidoreductase, EC 1.2.1.38
   NADP + Phosphate + 2-Acetamido-5-oxopentanoate ⇌ NADPH + n-acetylglutamyl-phosphate  (cytosol)

11. N2-Acetyl-L-ornithine:2-oxoglutarate aminotransferase, EC 2.6.1.11
   2-Oxoglutarate + N-Acetylornithine ⇌ L-Glutamate + 2-Acetamido-5-oxopentanoate  (cytosol)

12. N2-succinyl-L-ornithine:2-oxoglutarate 5-aminotransferase, EC 2.6.1.81
   2-Oxoglutarate + N2-Succinyl-L-ornithine ⇌ L-Glutamate + N-Succinyl-L-glutamate 5-semialdehyde  (cytosol)

13. 4-Aminobutyraldehyde:NAD+ oxidoreductase, EC 1.2.1.3
   H2O + NADP + 4-Aminobutanal → NADPH + 2 H+ + GABA  (cytosol)

14. 4-aminobutanal:NAD+ 1-oxidoreductase, EC 1.2.1.19, 1.2.1.3
   H2O + NAD + 4-Aminobutanal → NADH + 2 H+ + GABA  (cytosol)

15. L-Proline:NAD+ 5-oxidoreductase, EC 1.5.1.2
   NAD + L-Proline ⇌ NADH + H+ + 1-Pyrroline-5-carboxylate  (cytosol)

16. L-Proline:NADP+ 5-oxidoreductase, EC 1.5.1.2
   NADP + L-Proline ⇌ NADPH + H+ + 1-Pyrroline-5-carboxylate  (cytosol)

17. Creatinine amidohydrolase, EC 3.5.2.10
   H2O + Creatinine → Creatine  (cytosol)

18. 5-Aminopentanoate:lipoate oxidoreductase (cyclizing), EC 1.4.1.12, 1.21.4.1
   H+ + D-Proline + Dihydrolipoate → 5-Aminopentanoate + Lipoate  (cytosol)

19. trans-4-Hydroxy-L-proline:NAD+ 5-oxidoreductase, EC 1.5.1.2, 1.5.1.12
   NAD + trans-4-Hydroxy-L-proline ⇌ NADH + H+ + 3-Hydroxy-L-1-pyrroline-5-carboxylate  (cytosol)

20. trans-4-Hydroxy-L-proline:NADP+ 5-oxidoreductase, EC 1.5.1.2, 1.5.1.12
   NADP + trans-4-Hydroxy-L-proline ⇌ NADPH + H+ + 3-Hydroxy-L-1-pyrroline-5-carboxylate  (cytosol)

21. L-Glutamate-5-semialdehyde:NADP+ 5-oxidoreductase (phosphorylationg), EC 1.2.1.41
   NADP + Phosphate + L-Glutamate5-semialdehyde ⇌ NADPH + L-Glutamyl 5-phosphate  (cytosol)

22. N4-Acetylaminobutanal:NAD+ oxidoreductase, EC 1.2.1.3
   H2O + NAD + N4-Acetylaminobutanal → NADH + 2 H+ + 4-Acetamidobutanoate  (cytosol)

23. rxn05124, EC 1.4.3.-
   H2O + O2 + gamma-L-Glutamylputrescine → NH3 + H2O2 + gamma-glutamyl-gamma-butyraldehyde  (cytosol)